Tetrahydrofolate interconversion in Penicillium nalgiovense

Class: One-carbon metabolism. Proteins placed by automatic annotation (unreviewed entries).

Member: glycine hydroxymethyltransferase (EC 2.1.2.1). Genes: PENNAL_c0005G04543 (A0A1V6Z219), PENNAL_c0002G04321 (A0A1V6Z6Z5)
  (6R)-5,10-methylene-5,6,7,8-tetrahydrofolate + glycine + H2O = (6S)-5,6,7,8-tetrahydrofolate + L-serine [RHEA:15481]
Other members. Genes: PENNAL_c0037G02657 (A0A1V6Y4E8), PENNAL_c0024G06263 (A0A1V6YCQ0), PENNAL_c0011G08550 (A0A1V6YT93)
